Sphingolipid metabolism - Chromobacterium phragmitis IIBBL 274-1
KEGG pathway chrb00600
Organism: Chromobacterium phragmitis IIBBL 274-1 (Prokaryotes > Bacteria > Betaproteobacteria > Chromobacterium)
Projected from a reference pathway through KEGG orthologs, so not all of it need apply to this organism.
Class: Metabolism > Lipid metabolism

## Reactions
Sphingomyelin => N-Acylsphingosine. Sphingomyelin + H2O <=> N-Acylsphingosine + Choline phosphate (R02541, EC 3.1.4.12). Catalysed by sphingomyelin phosphodiesterase: sph (DK843_06525).
Gangliotriaosylceramide-II3 sulfate => Lactosylceramide sulfate. Gangliotriaosylceramide-II3 sulfate + H2O <=> Lactosylceramide sulfate + N-Acetyl-D-galactosamine (R12963, EC 3.2.1.52). Catalysed by hexosaminidase: DK843_20550.
Globoside => alpha-D-Galactosyl-(1->4)-beta-D-galactosyl-(1->4)-beta-D-glucosyl-(1<->1)-ceramide. alpha-D-Galactosyl-(1->4)-beta-D-galactosyl-(1->4)-beta-D-glucosyl-(1<->1)-ceramide + N-Acetyl-D-galactosamine <=> Globoside + H2O (R04184, EC 3.2.1.52). Catalysed by hexosaminidase: DK843_20550.
N-Acetyl-D-galactosaminyl-(N-acetylneuraminyl)-D-galactosyl-D-glucosylceramide => GM3. N-Acetyl-D-galactosaminyl-(N-acetylneuraminyl)-D-galactosyl-D-glucosylceramide + H2O <=> GM3 + N-Acetyl-D-galactosamine (R04586, EC 3.2.1.52). Catalysed by hexosaminidase: DK843_20550.
GA2 => Lactosylceramide. GA2 + H2O <=> Lactosylceramide + N-Acetyl-D-galactosamine (R03492, EC 3.2.1.52). Catalysed by hexosaminidase: DK843_20550.
